Latilactobacillus sakei E-153429

Carbohydrate-active enzymes of this genome, by CAZy family (locus or protein name [GenBank protein]).
Taxonomy ID: 1599
Lineage: cellular organisms; Bacteria; Bacillati; Bacillota; Bacilli; Lactobacillales; Lactobacillaceae; Latilactobacillus
Glycoside Hydrolases (GH) in 41 proteins; GlycosylTransferases (GT) in 40 proteins; Carbohydrate Esterases (CE) in 4 proteins; Auxiliary Activitys (AA) in 2 proteins; Carbohydrate-Binding Modules (CBM) in 8 proteins

GH1
  LSE153429_LSAKEI_E153429_01224 (Gmud_3) (fragment) [CAN9026796.1]
  LSE153429_LSAKEI_E153429_00265 (Bglh_2) [CAN9019579.1]
  LSE153429_LSAKEI_E153429_00264 (Bglh_1) [CAN9019571.1]
  LSE153429R_LSAKEI_E153429_00264 (Bglh_1) [CAN6942082.1]
  LSE153429R_LSAKEI_E153429_00185 (BglA) [CAN6941450.1]
  LSE153429_LSAKEI_E153429_01223 (Gmud_2) (fragment) [CAN9026792.1]
  LSE153429_LSAKEI_E153429_02041 (Bglh_3) [CAN9033106.1]
  LSE153429R_LSAKEI_E153429_00265 (Bglh_2) [CAN6942092.1]
  LSE153429R_LSAKEI_E153429_02041 (Bglh_3) [CAN6955584.1]
  LSE153429R_LSAKEI_E153429_01222 (Gmud_1) (fragment) [CAN6949313.1]
  LSE153429R_LSAKEI_E153429_01594 (BglC) [CAN6952110.1]
  LSE153429_LSAKEI_E153429_01222 (Gmud_1) (fragment) [CAN9026784.1]
  LSE153429R_LSAKEI_E153429_01223 (Gmud_2) (fragment) [CAN6949320.1]
  LSE153429_LSAKEI_E153429_00185 (BglA) [CAN9018962.1]
  LSE153429_LSAKEI_E153429_01594 (BglC) [CAN9029393.1]
  LSE153429R_LSAKEI_E153429_01224 (Gmud_3) (fragment) [CAN6949327.1]
GH2
  LSE153429_LSAKEI_E153429_01781 (LacL) [CAN9030649.1]
  LSE153429R_LSAKEI_E153429_01781 (LacL) [CAN6953359.1]
GH13
  LSE153429_LSAKEI_E153429_01255 (TreA) [CAN9027029.1]
  LSE153429R_LSAKEI_E153429_01869 (DexB) [CAN6953869.1]
  LSE153429R_LSAKEI_E153429_01255 (TreA) [CAN6949561.1]
  LSE153429_LSAKEI_E153429_01869 (DexB) [CAN9031164.1]
GH25
  LSE153429_LSAKEI_E153429_01601 [CAN9029442.1]
  LSE153429R_LSAKEI_E153429_01601 [CAN6952155.1]
  LSE153429_LSAKEI_E153429_01866 [CAN9031143.1]
  LSE153429R_LSAKEI_E153429_01866 [CAN6953848.1]
GH32
  LSE153429_LSAKEI_E153429_01871 (ScrB) [CAN9031178.1]
  LSE153429R_LSAKEI_E153429_01871 (ScrB) [CAN6953884.1]
GH36
  LSE153429R_LSAKEI_E153429_01873 (AgaA) [CAN6953898.1]
  LSE153429_LSAKEI_E153429_01873 (AgaA) [CAN9031192.1]
GH73
  LSE153429_LSAKEI_E153429_00609 (fragment) [CAN9021983.1]
  LSE153429R_LSAKEI_E153429_01620 [CAN6952285.1]
  LSE153429R_LSAKEI_E153429_00609 (fragment) [CAN6944485.1]
  LSE153429_LSAKEI_E153429_01620 [CAN9029574.1]
GH73+CBM50+CBM50+CBM50+CBM50+CBM50
  LSE153429R_LSAKEI_E153429_01492 (YneA) [CAN6951357.1]
  LSE153429_LSAKEI_E153429_01492 (YneA) [CAN9028681.1]
GH104
  LSE153429R_LSAKEI_E153429_02015 [CAN6955402.1]
GH170
  LSE153429_LSAKEI_E153429_01096 [CAN9025807.1]
  LSE153429R_LSAKEI_E153429_01096 [CAN6948331.1]
GHnc
  LSE153429R_LSAKEI_E153429_01427 (MltG) [CAN6950918.1]
  LSE153429_LSAKEI_E153429_01427 (MltG) [CAN9028241.1]
GT2
  LSE153429R_LSAKEI_E153429_01565 [CAN6951908.1]
  LSE153429_LSAKEI_E153429_01570 (WbbD) [CAN9029230.1]
  LSE153429R_LSAKEI_E153429_01288 (PgaC) [CAN6949830.1]
  LSE153429R_LSAKEI_E153429_01570 (WbbD) [CAN6951945.1]
  LSE153429R_LSAKEI_E153429_01582 (CsbB) [CAN6952031.1]
  LSE153429_LSAKEI_E153429_01288 (PgaC) [CAN9027280.1]
  LSE153429_LSAKEI_E153429_01567 [CAN9029209.1]
  LSE153429_LSAKEI_E153429_01582 (CsbB) [CAN9029317.1]
  LSE153429_LSAKEI_E153429_01635 [CAN9029673.1]
  LSE153429R_LSAKEI_E153429_01567 [CAN6951922.1]
  LSE153429R_LSAKEI_E153429_01635 [CAN6952384.1]
  LSE153429_LSAKEI_E153429_01565 [CAN9029195.1]
GT4
  LSE153429R_LSAKEI_E153429_01265 (DgS) [CAN6949645.1]
  LSE153429_LSAKEI_E153429_01636 (MshA) [CAN9029680.1]
  LSE153429R_LSAKEI_E153429_00534 [CAN6943961.1]
  LSE153429_LSAKEI_E153429_01265 (DgS) [CAN9027109.1]
  LSE153429_LSAKEI_E153429_00534 [CAN9021438.1]
  LSE153429R_LSAKEI_E153429_01636 (MshA) [CAN6952391.1]
GT8+GT8
  LSE153429R_LSAKEI_E153429_00156 [CAN6941212.1]
  LSE153429_LSAKEI_E153429_00156 [CAN9018742.1]
  LSE153429R_LSAKEI_E153429_01529 [CAN6951637.1]
  LSE153429_LSAKEI_E153429_01529 [CAN9028943.1]
GT26
  LSE153429R_LSAKEI_E153429_01634 (TagA) [CAN6952377.1]
  LSE153429_LSAKEI_E153429_01634 (TagA) [CAN9029666.1]
GT28
  LSE153429R_LSAKEI_E153429_00801 (MurG) [CAN6945989.1]
  LSE153429_LSAKEI_E153429_00801 (MurG) [CAN9023483.1]
GT51
  LSE153429_LSAKEI_E153429_00677 (PbpF) [CAN9022515.1]
  LSE153429_LSAKEI_E153429_00966 (PonA) [CAN9024793.1]
  LSE153429R_LSAKEI_E153429_00677 (PbpF) [CAN6945017.1]
  LSE153429R_LSAKEI_E153429_00966 (PonA) [CAN6947280.1]
  LSE153429_LSAKEI_E153429_00461 (MtgA) [CAN9021113.1]
  LSE153429R_LSAKEI_E153429_00461 (MtgA) [CAN6943628.1]
GT101
  LSE153429R_LSAKEI_E153429_01569 (GlyD) [CAN6951936.1]
  LSE153429_LSAKEI_E153429_01569 (GlyD) [CAN9029223.1]
GT119
  LSE153429R_LSAKEI_E153429_01170 (RodA) [CAN6948911.1]
  LSE153429_LSAKEI_E153429_01127 (FtsW) [CAN9026051.1]
  LSE153429_LSAKEI_E153429_01170 (RodA) [CAN9026380.1]
  LSE153429R_LSAKEI_E153429_01127 (FtsW) [CAN6948575.1]
GTnc
  LSE153429R_LSAKEI_E153429_01641 [CAN6952427.1]
  LSE153429_LSAKEI_E153429_01641 [CAN9029717.1]
CE4
  LSE153429_LSAKEI_E153429_01894 [CAN9031334.1]
  LSE153429R_LSAKEI_E153429_01894 [CAN6954033.1]
CE9
  LSE153429R_LSAKEI_E153429_01650 (NagA) [CAN6952492.1]
  LSE153429_LSAKEI_E153429_01650 (NagA) [CAN9029782.1]
AA10
  LSE153429R_LSAKEI_E153429_01057 [CAN6948019.1]
  LSE153429_LSAKEI_E153429_01057 [CAN9025488.1]
CBM50
  LSE153429_LSAKEI_E153429_01068 [CAN9025577.1]
  LSE153429_LSAKEI_E153429_01218 [CAN9026752.1]
  LSE153429R_LSAKEI_E153429_01218 [CAN6949279.1]
  LSE153429_LSAKEI_E153429_01208 [CAN9026687.1]
  LSE153429R_LSAKEI_E153429_01208 [CAN6949214.1]
  LSE153429R_LSAKEI_E153429_01068 [CAN6948109.1]